# Protein translocation > mitochondrion > inner mitochondrion membrane TIM translocation system > phosphatase component Tim50

Organism: Gossypium hirsutum
Source: MapMan bin assignment (PLAZA 5.0)

Genes assigned to this bin (9):
Gohir.A01G090500, Gohir.A04G006600, Gohir.A08G024800, Gohir.D01G075800, Gohir.D05G381766, Gohir.D05G381960, Gohir.D05G382400, Gohir.D05G382700, Gohir.D08G035300

Identifier: 23.2.3.7
Parent bin: Protein translocation > mitochondrion > inner mitochondrion membrane TIM translocation system
